Cholesterol metabolism in Pseudomonas mendocina EGD AQ5
Subsystem of AGORA2 Pseudomonas mendocina EGD AQ5, a genome-scale metabolic model of Pseudomonas mendocina EGD AQ5, version 2.01. It holds 3 reactions and 2 genes.
Reactions are grouped by the subsystem they have in other AGORA2 strains.

1. Dimethylallyltranstransferase, EC 2.5.1.1
   Dimethylallyl diphosphate + Isopentenyl diphosphate -> Geranyl diphosphate + Diphosphate  (cytoplasm)
   Genes: O203_RS40600 and unknown genes

2. Geranyltranstransferase, EC 2.5.1.10
   Geranyl diphosphate + Isopentenyl diphosphate -> Farnesyl diphosphate + Diphosphate  (cytoplasm)
   Genes: unknown genes and O203_RS40600 and unknown gene

3. Farnesyltranstransferase (Trans, Trans, Cis-Geranylgeranyl Diphosphate-Generating), EC 2.5.1.-
   Farnesyl diphosphate + Isopentenyl diphosphate -> Diphosphate + trans,trans,cis-Geranylgeranyl diphosphate  (cytoplasm)
   Genes: O203_RS42380